Nitrogen metabolism in Chlamydomonas eustigma

Class: Energy metabolism. Proteins placed by automatic annotation (unreviewed entries).

Other members. Genes: CEUSTIGMA_g5611.t1 (A0A250X5H4)
